AMP biosynthesis via de novo pathway in Actinomadura luteofluorescens

Class: Purine metabolism. Proteins placed by automatic annotation (unreviewed entries).

Sub-pathway: AMP from IMP
Step 1 of 2: adenylosuccinate synthase (EC 6.3.4.4). Genes: purA (BJY14_001629, A0A7Y9EDV0), purA (BJY14_003946, A0A7Y9JGU8)
  IMP + L-aspartate + GTP = N(6)-(1,2-dicarboxyethyl)-AMP + GDP + phosphate + 2 H(+) [RHEA:15753]
Step 2 of 2: adenylosuccinate lyase (EC 4.3.2.2). Genes: BJY14_003951 (A0A7Y9EHU6)
  N(6)-(1,2-dicarboxyethyl)-AMP = fumarate + AMP [RHEA:16853]
  (2S)-2-[5-amino-1-(5-phospho-beta-D-ribosyl)imidazole-4-carboxamido]succinate = 5-amino-1-(5-phospho-beta-D-ribosyl)imidazole-4-carboxamide + fumarate [RHEA:23920]
